Organism: Vanilla planifolia
Source: MapMan bin assignment (PLAZA 5.0)

Citrate synthase (1):
HPP92_006375

Aconitase (6):
HPP92_021008, HPP92_021009, HPP92_014528, HPP92_021073, HPP92_027631, HPP92_021071

Isocitrate lyase (3):
HPP92_012326, HPP92_012387, HPP92_012388

Malate synthase (2):
HPP92_023361 HPP92_023371

Peroxisomal NAD-dependent malate dehydrogenase (1):
HPP92_014014

Acetate-malate shunt (1):
HPP92_001158

MapMan bin: Lipid metabolism > lipid degradation > fatty acid degradation > glyoxylate cycle
Identifier: 5.7.3.6
Parent bin: Lipid metabolism > lipid degradation > fatty acid degradation
Child terms with annotated genes: Lipid metabolism > lipid degradation > fatty acid degradation > glyoxylate cycle > citrate synthase (1); Lipid metabolism > lipid degradation > fatty acid degradation > glyoxylate cycle > aconitase (6); Lipid metabolism > lipid degradation > fatty acid degradation > glyoxylate cycle > isocitrate lyase (3); Lipid metabolism > lipid degradation > fatty acid degradation > glyoxylate cycle > malate synthase (2); Lipid metabolism > lipid degradation > fatty acid degradation > glyoxylate cycle > peroxisomal NAD-dependent malate dehydrogenase (1); Lipid metabolism > lipid degradation > fatty acid degradation > glyoxylate cycle > acetate-malate shunt (1)
